# Autophagy - other - Drosophila miranda
KEGG pathway dmn04136
Organism: Drosophila miranda (Eukaryotes > Animals > Insects > Diptera)
Derived from the reference map by orthology, which does not show that the pathway is active here.
Class: Cellular Processes > Transport and catabolism

Autophagy is a degradative pathway for the removal of cytoplasmic materials in eukaryotic cells, and is characterized by the formation of a double-membrane structure called the autophagosome, either in a housekeeping capacity or during stress and senescence. The process of autophagy could be divided into several stages: induction, vesicle nucleation, elongation and closure, and fusion and digestion. Most essential autophagic machineries are conserved throughout eukaryotes (see map04140 for animals and map04138 for fungi). This map is for other eukaryotes including plants and protists, where autophagy related genes (ATGs) play similar roles in the life cycle. However, autophagy has been relatively less studied in lower eukaryotes.

## Interactions and regulation (reference wiring, genes placed by orthology)
* raptor binds Tor.
* Tor binds Lst8.
* The complex of raptor + Tor + Lst8 inhibits the complex of Atg1 + 108156953 [ATG13] + Atg101 by phosphorylation.
* The complex of raptor + Tor + Lst8 activates Tap42.
* Tap42 activates mts.
* mts inhibits the complex of Atg1 + 108156953 [ATG13] + Atg101 by dephosphorylation.
* Atg1 activates 108156953 [ATG13].
* 108156953 [ATG13] binds Atg101.
* Pi3K59F activates 1-Phosphatidyl-D-myo-inositol by phosphorylation.
* Atg10 activates Atg12.
* Atg5 binds Atg12.
* Atg16 binds the complex of Atg12 + Atg5.
* The complex of Atg16 + Atg12 + Atg5 indirectly activates Atg8a/108157438 [GABARAP].
* The complex of Atg16 + Atg12 + Atg5 activates Atg3.
* Atg3 activates Atg8a/108157438 [GABARAP].
* Atg4b/Atg4a activates Atg8a/108157438 [GABARAP].
* Atg4b/Atg4a inhibits the complex of Atg8a/108157438 [GABARAP] + Phosphatidylethanolamine.
* 117185858 [ATG7]/117187876 [ATG7]/117187877 [ATG7] activates Atg12 and Atg8a/108157438 [GABARAP].

## Genes
* raptor (108158608): regulatory-associated protein of mTOR [K07204]
* Tor (108162417): serine/threonine-protein kinase Tor [K07203; EC 2.7.11.1]
* Lst8 (108159003): protein LST8 homolog [K08266]
* Atg1 (108152295): serine/threonine-protein kinase unc-51 [K08269; EC 2.7.11.1]
* 108156953: autophagy-related protein 13 homolog [K08331]
* Atg101 (108153679): autophagy-related protein 101 [K19730]
* Tap42 (108163714): immunoglobulin-binding protein 1 [K17606]
* mts (108162378): serine/threonine-protein phosphatase PP2A [K04382; EC 3.1.3.16]
* Atg9 (108159145): autophagy-related protein 9A [K17907]
* 117189451: autophagy-related protein 9A-like [K17907]
* 108152143: autophagy-related protein 2 homolog A [K17906]
* 108163088: WD repeat domain phosphoinositide-interacting protein 2 isoform X1 [K17908]
* Atg18a (108165493): WD repeat domain phosphoinositide-interacting protein 2 isoform X1 [K17908]
* Atg6 (108154884): beclin-1-like protein [K08334]
* Pi3K59F (108158712): phosphatidylinositol 3-kinase catalytic subunit type 3 [K00914; EC 2.7.1.137]
* Vps15 (108155348): phosphoinositide 3-kinase regulatory subunit 4 [K08333; EC 2.7.11.1]
* Atg12 (108152378): autophagy protein 12-like [K08336]
* Atg5 (108164668): autophagy protein 5 [K08339]
* Atg16 (108156215): autophagy-related protein 16-1 isoform X1 [K17890]
* 117185858: ubiquitin-like modifier-activating enzyme ATG7 isoform X1 [K08337]
* 117187876: ubiquitin-like modifier-activating enzyme atg7 [K08337]
* 117187877: ubiquitin-like modifier-activating enzyme atg7 [K08337]
* Atg10 (108160311): ubiquitin-like-conjugating enzyme ATG10 [K17888]
* Atg3 (108152645): ubiquitin-like-conjugating enzyme ATG3 [K08343]
* 108157438: gamma-aminobutyric acid receptor-associated protein [K08341]
* Atg8a (108164796): gamma-aminobutyric acid receptor-associated protein [K08341]
* Atg4b (108155121): cysteine protease ATG4C isoform X2 [K08342; EC 3.4.22.-]
* Atg4a (108162995): cysteine protease ATG4B [K08342; EC 3.4.22.-]
